Organism: Flexistipes sinusarabici DSM 4947. Proteins placed by automatic annotation (unreviewed entries).

Sub-pathway: UDP-N-acetyl-alpha-D-glucosamine from N-acetyl-alpha-D-glucosamine 1-phosphate
Step 1 of 1: UDP-N-acetylglucosamine diphosphorylase (EC 2.7.7.23); glucosamine-1-phosphate N-acetyltransferase (EC 2.3.1.157). Genes: glmU (Flexsi_0128, F8E7A9)
  N-acetyl-alpha-D-glucosamine 1-phosphate + UTP + H(+) = UDP-N-acetyl-alpha-D-glucosamine + diphosphate [RHEA:13509]
  alpha-D-glucosamine 1-phosphate + acetyl-CoA = N-acetyl-alpha-D-glucosamine 1-phosphate + CoA + H(+) [RHEA:13725]

Pathway: UDP-N-acetyl-alpha-D-glucosamine biosynthesis (nucleotide-sugar biosynthesis) in Flexistipes sinusarabici DSM 4947.
